Pathway: Glycolysis / Gluconeogenesis - Paracoccus marcusii
KEGG pathway pmau00010
Organism: Paracoccus marcusii (Prokaryotes > Bacteria > Alphaproteobacteria > Paracoccus)
The steps and any description are KEGG's general ones. This genome's genes are matched to them by orthology.
Class: Metabolism > Carbohydrate metabolism

[Gluconeogenesis, oxaloacetate => fructose-6P (module M00003, complete in this genome)]
1. Oxaloacetate => Phosphoenolpyruvate. ATP + Oxaloacetate <=> ADP + Phosphoenolpyruvate + CO2 (R00341, EC 4.1.1.49). Catalysed by phosphoenolpyruvate carboxykinase (ATP): pckA (CP157_02491).
2. Phosphoenolpyruvate <=> 2-Phospho-D-glycerate. 2-Phospho-D-glycerate <=> Phosphoenolpyruvate + H2O (R00658, EC 4.2.1.11). Catalysed by enolase 1/2/3: eno (CP157_01678).
3. 2-Phospho-D-glycerate <=> 3-Phospho-D-glycerate (R01518, EC 5.4.2.12). Catalysed by 2,3-bisphosphoglycerate-independent phosphoglycerate mutase: gpmI (CP157_02939).
4. 3-Phospho-D-glycerate <=> 3-Phospho-D-glyceroyl phosphate. ATP + 3-Phospho-D-glycerate <=> ADP + 3-Phospho-D-glyceroyl phosphate (R01512, EC 2.7.2.3). Catalysed by phosphoglycerate kinase: pgk (CP157_01513).
5. 3-Phospho-D-glyceroyl phosphate <=> D-Glyceraldehyde 3-phosphate. D-Glyceraldehyde 3-phosphate + Orthophosphate + NAD+ <=> 3-Phospho-D-glyceroyl phosphate + NADH + H+ (R01061, EC 1.2.1.12). Catalysed by glyceraldehyde 3-phosphate dehydrogenase (phosphorylating): gap (CP157_02056).
6. D-Glyceraldehyde 3-phosphate <=> Glycerone phosphate (R01015, EC 5.3.1.1). Catalysed by triosephosphate isomerase (TIM): tpiA (CP157_02336).
7. Glycerone phosphate + D-Glyceraldehyde 3-phosphate <=> D-Fructose 1,6-bisphosphate. D-Fructose 1,6-bisphosphate <=> Glycerone phosphate + D-Glyceraldehyde 3-phosphate (R01068, EC 4.1.2.13). Catalysed by fructose-bisphosphate aldolase, class II: fda (CP157_02313); fructose-bisphosphate aldolase, class I: fbaB (CP157_01515).
8. D-Fructose 1,6-bisphosphate => D-Fructose 6-phosphate. D-Fructose 1,6-bisphosphate + H2O <=> D-Fructose 6-phosphate + Orthophosphate (R00762, EC 3.1.3.11). Catalysed by fructose-1,6-bisphosphatase I: fbp_1 (CP157_02314), fbp_2 (CP157_03067); fructose-1,6-bisphosphatase II / sedoheptulose-1,7-bisphosphatase: glpX (CP157_02542).

[Pyruvate oxidation, pyruvate => acetyl-CoA (module M00307, complete in this genome)]
1. Pyruvate + Thiamin diphosphate => 2-(alpha-Hydroxyethyl)thiamine diphosphate. Pyruvate + Thiamin diphosphate <=> 2-(alpha-Hydroxyethyl)thiamine diphosphate + CO2 (R00014, EC 1.2.4.1). Catalysed by pyruvate dehydrogenase E1 component subunit alpha: acoA (CP157_00641); pyruvate dehydrogenase E1 component subunit beta: bfmBAB (CP157_00640).
2. 2-(alpha-Hydroxyethyl)thiamine diphosphate + Enzyme N6-(lipoyl)lysine <=> [Dihydrolipoyllysine-residue acetyltransferase] S-acetyldihydrolipoyllysine + Thiamin diphosphate (R03270, EC 1.2.4.1). Catalysed by pyruvate dehydrogenase E1 component subunit alpha: acoA; pyruvate dehydrogenase E1 component subunit beta: bfmBAB.
3. [Dihydrolipoyllysine-residue acetyltransferase] S-acetyldihydrolipoyllysine <=> Acetyl-CoA + Enzyme N6-(dihydrolipoyl)lysine. Acetyl-CoA + Enzyme N6-(dihydrolipoyl)lysine <=> CoA + [Dihydrolipoyllysine-residue acetyltransferase] S-acetyldihydrolipoyllysine (R02569, EC 2.3.1.12). Catalysed by pyruvate dehydrogenase E2 component (dihydrolipoyllysine-residue acetyltransferase): pdhC (CP157_00639).
- Alternative to steps 1-3: Pyruvate => Acetyl-CoA. Pyruvate + CoA + NAD+ <=> Acetyl-CoA + CO2 + NADH + H+ (R00209, EC 1.2.1.104). Catalysed by pyruvate dehydrogenase E1 component subunit alpha: acoA; pyruvate dehydrogenase E1 component subunit beta: bfmBAB; dihydrolipoyl dehydrogenase: lpd (CP157_00988), lpd3 (CP157_01950), pdhD (CP157_03407); pyruvate dehydrogenase E2 component (dihydrolipoyllysine-residue acetyltransferase): pdhC.
4. Enzyme N6-(dihydrolipoyl)lysine <=> Enzyme N6-(lipoyl)lysine. Enzyme N6-(dihydrolipoyl)lysine + NAD+ <=> Enzyme N6-(lipoyl)lysine + NADH + H+ (R07618, EC 1.8.1.4). Catalysed by dihydrolipoyl dehydrogenase: lpd, lpd3, pdhD.

[Glycolysis (Embden-Meyerhof pathway), glucose => pyruvate (module M00001, partly present)]
1. alpha-D-Glucose => alpha-D-Glucose 6-phosphate. ATP + alpha-D-Glucose <=> ADP + alpha-D-Glucose 6-phosphate (R01786, EC 2.7.1.2). Catalysed by glucokinase: glk (CP157_00093).
2. alpha-D-Glucose 6-phosphate <=> D-Fructose 6-phosphate. Reaction R13199. No gene is listed for this step.
3. D-Fructose 6-phosphate => D-Fructose 1,6-bisphosphate. ATP + D-Fructose 6-phosphate <=> ADP + D-Fructose 1,6-bisphosphate (R00756, EC 2.7.1.11). Catalysed by 6-phosphofructokinase 2: pfkB (CP157_02667).
4. D-Fructose 1,6-bisphosphate <=> Glycerone phosphate + D-Glyceraldehyde 3-phosphate. Reaction R01068 (fda, fbaB), as in step 7 of module M00003.
5. Glycerone phosphate <=> D-Glyceraldehyde 3-phosphate. Reaction R01015 (tpiA), as in step 6 of module M00003.
6. D-Glyceraldehyde 3-phosphate <=> 3-Phospho-D-glyceroyl phosphate. Reaction R01061 (gap), as in step 5 of module M00003.
7. 3-Phospho-D-glyceroyl phosphate <=> 3-Phospho-D-glycerate. Reaction R01512 (pgk), as in step 4 of module M00003.
8. 3-Phospho-D-glycerate <=> 2-Phospho-D-glycerate. Reaction R01518 (gpmI), as in step 3 of module M00003.
9. 2-Phospho-D-glycerate <=> Phosphoenolpyruvate. Reaction R00658 (eno), as in step 2 of module M00003.
10. Phosphoenolpyruvate => Pyruvate. ATP + Pyruvate <=> ADP + Phosphoenolpyruvate (R00200, EC 2.7.1.40). Catalysed by pyruvate kinase: ttuE (CP157_02395).

[Further reactions]
- alpha-D-Glucose <=> beta-D-Glucose (R01602, EC 5.1.3.3). Catalysed by aldose 1-epimerase: mro (CP157_03405).
- beta-D-Glucose => beta-D-Glucose 6-phosphate. ATP + beta-D-Glucose <=> ADP + beta-D-Glucose 6-phosphate (R01600, EC 2.7.1.2). Catalysed by glucokinase: glk.
- Pyruvate <=> Phosphoenolpyruvate. ATP + Pyruvate + Orthophosphate <=> AMP + Phosphoenolpyruvate + Diphosphate (R00206, EC 2.7.9.1). Catalysed by pyruvate, orthophosphate dikinase: ppdK (CP157_01510).
- Acetate => Acetyl-CoA. ATP + Acetate + CoA <=> AMP + Diphosphate + Acetyl-CoA (R00235, EC 6.2.1.1). Catalysed by acetyl-CoA synthetase: acsA_1 (CP157_01588), acsA_3 (CP157_01806).
- Acetaldehyde <=> Acetate. Acetaldehyde + NAD+ + H2O <=> Acetate + NADH + H+ (R00710, EC 1.2.1.3). Catalysed by aldehyde dehydrogenase (NAD+): aldA (CP157_00569), betB_1 (CP157_01295), ald_2 (CP157_02905).
- Acetaldehyde <=> Acetate. Acetaldehyde + NADP+ + H2O <=> Acetate + NADPH + H+ (R00711, EC 1.2.1.-). Catalysed by aldehyde dehydrogenase: acoD (CP157_03087).
- Ethanol <=> Acetaldehyde. Ethanol + NAD+ <=> Acetaldehyde + NADH + H+ (R00754, EC 1.1.1.1). Catalysed by S-(hydroxymethyl)glutathione dehydrogenase / alcohol dehydrogenase: flhA_1 (CP157_00049).
- Ethanol <=> Acetaldehyde. Ethanol + 2 Ferricytochrome c <=> 2 Ferrocytochrome c + Acetaldehyde + 2 H+ (R05198, EC 1.1.2.8). Catalysed by alcohol dehydrogenase (cytochrome c): qedA_1 (CP157_03754), qedA_2 (CP157_03864).

[Modules complete in this genome]
- Glycolysis, core module involving three-carbon compounds (M00002)
- Gluconeogenesis, oxaloacetate => fructose-6P (M00003)
- Pyruvate oxidation, pyruvate => acetyl-CoA (M00307)
